Ligand: ITGA5
Organism: Sus scrofa

Receptors in cell-cell communication lists:
ADGRE5: listed by ConnectomeDB2025; inferred from the human pair; PMID 15576472